Organism: Prochlorococcus marinus str. MIT 9303. Proteins placed by automatic annotation (unreviewed entries).

Sub-pathway: (S)-tetrahydrodipicolinate from L-aspartate
Step 1 of 4: aspartate kinase (EC 2.7.2.4). Genes: lysC (P9303_00821, A2C5S9)
  L-aspartate + ATP = 4-phospho-L-aspartate + ADP [RHEA:23776]
Step 2 of 4: aspartate-semialdehyde dehydrogenase (EC 1.2.1.11). Genes: asd (P9303_00711, A2C5R8)
  L-aspartate 4-semialdehyde + phosphate + NADP(+) = 4-phospho-L-aspartate + NADPH + H(+) [RHEA:24284]
Step 4 of 4: 4-hydroxy-tetrahydrodipicolinate reductase (EC 1.17.1.8). Genes: dapB (P9303_13941, A2C9I1)
  (S)-2,3,4,5-tetrahydrodipicolinate + NADP(+) + H2O = (2S,4S)-4-hydroxy-2,3,4,5-tetrahydrodipicolinate + NADPH + H(+) [RHEA:35331]
  (S)-2,3,4,5-tetrahydrodipicolinate + NAD(+) + H2O = (2S,4S)-4-hydroxy-2,3,4,5-tetrahydrodipicolinate + NADH + H(+) [RHEA:35323]

Sub-pathway: DL-2,6-diaminopimelate from LL-2,6-diaminopimelate
Step 1 of 1: diaminopimelate epimerase (EC 5.1.1.7). Genes: dapF (P9303_15041, A2C9T8)
  (2S,6S)-2,6-diaminopimelate = meso-2,6-diaminopimelate [RHEA:15393]

Sub-pathway: L-lysine from DL-2,6-diaminopimelate
Step 1 of 1: diaminopimelate decarboxylase (EC 4.1.1.20). Genes: lysA (P9303_09931, A2C8D2)
  meso-2,6-diaminopimelate + H(+) = L-lysine + CO2 [RHEA:15101]

Pathway: L-lysine biosynthesis via DAP pathway (amino-acid biosynthesis) in Prochlorococcus marinus str. MIT 9303.
